One subsystem of Path2Models BMID000000141820, a genome-scale metabolic model of Azospirillum sp. (strain B510): 12 reactions and 25 genes.
The model assigns no subsystems; reactions are grouped by the KEGG pathway of their KEGG reaction, so a group may be only a fragment of its pathway. Arrows are two-way because the pipeline did not curate directions.

reaction | equation | compartment | EC | gene rule | PMID
L-Gulono-1,4-lactone lactonohydrolase | H2O + L-gulono-1,4-lactone ⇌ H(+) + L-gulonate | intracellular | 3.1.1.17, 3.1.1.25 | AZL_a09340 or MetaCyc_GBYD_6183_MONOMER or MetaCyc_GBYD_5119_MONOMER or MetaCyc_GBYD_3904_MONOMER | -
R07674 | H2O + L-galactose 1-phosphate(2-) ⇌ L-galactopyranose + phosphate | intracellular | 3.1.3.- | - | -
L-galactose:NAD+ 1-oxidoreductase | H(+) + NADH(2-) + L-galactono-1,4-lactone ⇌ L-galactopyranose + NAD(+) | intracellular | 1.1.1.122, 1.1.1.316 | AZL_a06360 or AZL_a10620 | -
UDP-glucose:NAD+ 6-oxidoreductase | H2O + UDP-D-glucose(2-) + 2 NAD(+) ⇌ 3 H(+) + 2 NADH(2-) + UDP-alpha-D-glucuronate(3-) | intracellular | 1.1.1.22 | AZL_d00320 or MetaCyc_GBYD_5537_MONOMER or MetaCyc_GBYD_5314_MONOMER | -
D-Glucuronolactone:NAD+ oxidoreductase | 3 H(+) + NADH(2-) + D-glucarate ⇌ D-glucurono-6,3-lactone + 2 H2O + NAD(+) | intracellular | 1.2.1.3 | AZL_b03600 or AZL_c00820 or AZL_c03200 or AZL_d02870 or AZL_d03890 or AZL_e04130 | -
R03277 | pyruvate + 2-hydroxy-3-oxopropanoate ⇌ 2-dehydro-3-deoxy-D-glucarate(2-) | intracellular | 4.1.2.20 | MetaCyc_GBYD_3433_MONOMER | -
D-glucarate hydro-lyase | H2O + 2-dehydro-3-deoxy-D-glucarate(2-) ⇌ D-glucarate | intracellular | 4.2.1.40 | AZL_a04700 | -
D-Glucarate hydro-lyase | H2O + 5-dehydro-4-deoxy-D-glucarate(2-) ⇌ D-glucarate | intracellular | 4.2.1.40 | AZL_a04700 or MetaCyc_GBYD_3431_MONOMER | -
5-Dehydro-4-deoxy-D-glucarate tartronate-semialdehyde-lyase | pyruvate + 2-hydroxy-3-oxopropanoate ⇌ 5-dehydro-4-deoxy-D-glucarate(2-) | intracellular | 4.1.2.20 | MetaCyc_GBYD_3433_MONOMER | -
galactarate hydro-lyase (5-dehydro-4-deoxy-D-glucarate-forming) | H2O + 5-dehydro-4-deoxy-D-glucarate(2-) ⇌ D-galactarate | intracellular | 4.2.1.42 | AZL_a04710 or AZL_b02810 or MetaCyc_GBYD_4389_MONOMER or MetaCyc_GBYD_3432_MONOMER | -
5-Dehydro-4-deoxy-D-glucarate hydro-lyase (decarboxylating) | H(+) + 5-dehydro-4-deoxy-D-glucarate(2-) ⇌ CO(2) + H2O + 2,5-dioxopentanoate | intracellular | 4.2.1.41 | AZL_b02790 or MetaCyc_GBYD_4387_MONOMER | -
2,5-dioxopentanoate:NADP+ 5-oxidoreductase | H2O + NADP(+) + 2,5-dioxopentanoate ⇌ 2 H(+) + 2-oxoglutarate + NADPH | intracellular | 1.2.1.-, 1.2.1.26, 1.2.1.3 | AZL_b03600 or AZL_c00820 or AZL_c03200 or AZL_d02870 or AZL_d03890 or AZL_e04130 or MetaCyc_GBYD_6181_MONOMER | -

Genes: AZL_d00320, MetaCyc_GBYD_5537_MONOMER, MetaCyc_GBYD_5314_MONOMER, AZL_b03600, AZL_c00820, AZL_c03200, AZL_d02870, AZL_d03890, AZL_e04130, MetaCyc_GBYD_6181_MONOMER, AZL_a06360, AZL_a10620, AZL_a04700, MetaCyc_GBYD_3431_MONOMER, AZL_a04710, AZL_b02810, MetaCyc_GBYD_4389_MONOMER, MetaCyc_GBYD_3432_MONOMER, AZL_b02790, MetaCyc_GBYD_4387_MONOMER, AZL_a09340, MetaCyc_GBYD_6183_MONOMER, MetaCyc_GBYD_5119_MONOMER, MetaCyc_GBYD_3904_MONOMER, MetaCyc_GBYD_3433_MONOMER

Subsystem: Ascorbate and aldarate metabolism